# RNA biosynthesis > RNA polymerase II-dependent transcription > transcription elongation > PAF1C transcription initiation and elongation complex > component ELF7/PAF1

Organism: Oryza sativa ssp. japonica
Source: MapMan bin assignment (PLAZA 5.0)

Genes assigned to this bin (1):
- LOC4344699 (protein PAF1 homolog)

Identifier: 15.3.5.1.1
Parent bin: RNA biosynthesis > RNA polymerase II-dependent transcription > transcription elongation > PAF1C transcription initiation and elongation complex
